chlorogenic acid biosynthesis I

Organism: Sphagnum fallax
Source: SfallaxCyc enzyme list, placed on PMN pathways by enzyme name (computationally predicted pathway/genome database)

Identifier: PWY-6039
Pathway class: Cinnamate Biosynthesis
Linked pathways: (E)-4-coumaroyl-CoA -> phenylpropanoid biosynthesis, initial reactions
Evidence in the reference record: computational

Summary (from the reference record of this pathway):
Chlorogenic acids (CGAs) are a group of soluble phenolic compounds that are produced by a variety of plants, including Coffea canephora (robusta coffee). CGAs include esters formed between certain hydroxycinnamic acids and quinate or its derivative shikimate. The most common CGA compound is 5-caffeoylquinate (5-CQA) [PMID 17333503]. Other main groups of CGAs identified in green coffee beans include other CQA isomers, as well as dicaffeoylquinic and feruloylquinic acid isomers [PMID 12861362]. CGAs fulfil various physiological roles in plants. For example, they are known to be involved in the protection of plants from abiotic stresses such as UV damage and in increased resistance to bacterial infections [PMID 15107863]. Biosynthesis of 5-CQA can be catalyzed by the cytochrome P450 enzyme, CYP98A36. However, that enzyme can only hydroxylate the chlorogenic acid precursor 4-coumaroyl quinate. Another enzyme, CYP98A35, is able to metabolize both 4-coumaroyl quinate and 4-coumaroylshikimate with the same efficiency. CGA biosynthesis and accumulation occurred mainly in the shoot tip and in the phloem of the vascular bundles. The biosynthetic activity of chlorogenic acids was clearly reduced in ripening and ripe seeds, especially in Coffea canephora [PMID 18069248]. An alternate pathway for CGA biosynthesis is described in chlorogenic acid biosynthesis II.

Reaction steps:
1. L-quinate + (E)-4-coumaroyl-CoA => trans-5-O-(4-coumaroyl)-D-quinate + coenzyme A (EC 2.3.1.133; RXN-2601)
   no enzyme is linked to this step in the database
2. shikimate + (E)-4-coumaroyl-CoA => 4-coumaroylshikimate + coenzyme A (EC 2.3.1.133; 2.3.1.133-RXN)
   enzyme: shikimate O-hydroxycinnamoyltransferase, encoded by Sphfalx15G015300, Sphfalx02G072100, Sphfalx09G052100, Sphfalx12G001300
3. 4-coumaroylshikimate + NADPH + dioxygen + H+ => 5-O-caffeoylshikimate + NADP+ + H2O (EC 1.14.13.36; RXN-2581)
   enzyme: p-coumaroyl ester 3'-hydroxylase, encoded by Sphfalx03G077700, Sphfalx03G103100
4. 5-O-caffeoylshikimate + coenzyme A => (E)-caffeoyl-CoA + shikimate (EC 2.3.1; RXN-2621)
   enzyme: caffeoyl-CoA:shikimate O-(hydroxycinnamoyl)transferase, encoded by Sphfalx13G089300, Sphfalx02G047200, Sphfalx03G077200, Sphfalx11G112400
5. H+ + trans-5-O-(4-coumaroyl)-D-quinate + dioxygen + NADPH => chlorogenate + H2O + NADP+ (EC 1.14.13.36; 1.14.13.36-RXN)
   enzyme: trans-5-O-(4-coumaroyl)-D-quinate,NADPH:oxygen oxidoreductase (3-hydroxylating), encoded by Sphfalx03G077700, Sphfalx03G103100
   follows step 1
6. chlorogenate + coenzyme A <=> (E)-caffeoyl-CoA + L-quinate (EC 2.3.1; RXN-2622)
   no enzyme is linked to this step in the database
7. S-adenosyl-L-methionine + (E)-caffeoyl-CoA => H+ + feruloyl-CoA + S-adenosyl-L-homocysteine (EC 2.1.1.104; CAFFEOYL-COA-O-METHYLTRANSFERASE-RXN)
   enzyme: caffeoyl-CoA O-methyltransferase, encoded by Sphfalx07G085300, Sphfalx17G081900, Sphfalx04G067400, Sphfalx05G038700
   follows step 4

Genes (14): Sphfalx15G015300, Sphfalx02G072100, Sphfalx09G052100, Sphfalx12G001300, Sphfalx03G077700, Sphfalx03G103100, Sphfalx13G089300, Sphfalx02G047200, Sphfalx03G077200, Sphfalx11G112400, Sphfalx07G085300, Sphfalx17G081900, Sphfalx04G067400, Sphfalx05G038700
